Glycolysis (SMP0503265)

Organism: Acinetobacter johnsonii SH046
Category: Metabolite Pathway / Metabolic
Propagated by homology from SMP0290558

Description:
Glycolysis is a metabolic pathway consisting of ten reactions that convert glucose to pyruvate, releasing energy to form ATP and NADH. It occurs in two phases: the chemical priming phase and the energy-yielding phase. In the priming phase, D-glucose, which can be imported or derived from galactose metabolism, is phosphorylated to glucose-6-phosphate by a hexokinase-like enzyme, using ATP. This is then converted to fructose-6-phosphate, which is further phosphorylated to fructose-1,6-bisphosphate by 6-phosphofructokinase, also using ATP. Aldolase then splits fructose-1,6-bisphosphate into dihydroxyacetone phosphate and glyceraldehyde-3-phosphate, which can interconvert via triosephosphate isomerase. In the energy-yielding phase, glyceraldehyde-3-phosphate is converted to 1,3-bisphosphoglycerate by glyceraldehyde-3-phosphate dehydrogenase, producing NADH in the process. ATP is generated when 1,3-bisphosphoglycerate is converted to 3-phosphoglycerate. Further steps involve the conversion of 3-phosphoglycerate to 2-phosphoglycerate by phosphoglycerate mutase, followed by conversion to phosphoenolpyruvate by enolase. Finally, pyruvate kinase converts phosphoenolpyruvate to pyruvate, producing ATP in the process. Pyruvate then participates in further metabolic pathways, including pyruvate metabolism, tyrosine metabolism, and the synthesis of pantothenate and CoA.

Proteins:
Heparan-alpha-glucosaminide N-acetyltransferase; Glucose-6-phosphate isomerase; Phosphofructokinase; Phosphoglycerate kinase; Phosphoglycerate mutase; Pgi

Genes in the diagram:
HMPREF0016_01284, cspE, pgi, pfkB, HMPREF0016_01598, HMPREF0016_01419, pgk, HMPREF0016_01509, HMPREF0016_03034, mfd, HMPREF0016_01234

Compounds and other labels in the diagram:
1,3-bisphosphoglycerate; 2-Phosphoglyceric acid; 3-Phosphoglyceric acid; Acetyl-CoA; Adenosine diphosphate; Adenosine triphosphate; D-Glucose; D-Glyceraldehyde 3-phosphate; Dihydroxyacetone phosphate; Fructose 1,6-bisphosphate; Fructose 6-phosphate; Hydrogen Ion; NAD; NADH; Phosphate; Phosphoenol pyruvate; Protein; Pyruvate; Pyruvic acid; Water